Glycerophospholipid metabolism in Leptospira borgpetersenii serovar Hardjo bovis str L550
Subsystem of EMBL GEMs Leptospira borgpetersenii serovar Hardjo bovis str L550, a genome-scale metabolic model of Leptospira borgpetersenii serovar Hardjo bovis str L550. It holds 117 reactions and 18 genes.
The model file names no subsystems; reactions are grouped by the subsystem or pathway that their identifiers have in BiGG, VMH, KEGG or MetaCyc, so a group may be only a fragment of its pathway.

- Dodecanoyl-ACP (n-C12:0ACP) + H+ + Phosphate -> Acyl carrier protein + Dodecanoly-phosphate (n-C12:0) in the cytosol. Acyl-(acyl carrier protein):phosphate acyltransferase (C12:0), encoded by WP_011670559.1.
- Dodecanoly-phosphate (n-C12:0) + Glycerol 3-phosphate -> 1-dodecanoyl-sn-glycerol 3-phosphate + H+ + Phosphate in the cytosol. Acyl-phosphate:glycerol-3-phosphate acyltransferase (C12:0), encoded by WP_011670497.1.
- 1-dodecanoyl-sn-glycerol 3-phosphate + Dodecanoyl-ACP (n-C12:0ACP) -> Acyl carrier protein + 1,2-didodecanoyl-sn-glycerol 3-phosphate in the cytosol. 1-tetradecanoyl-sn-glycerol 3-phosphate O-acyltransferase (n-C12:0) (EC 2.3.1.51), encoded by WP_011669799.1 or WP_011671229.1.
- CTP + H+ + 1,2-didodecanoyl-sn-glycerol 3-phosphate -> CDP-1,2-didodecanoylglycerol + Diphosphate in the cytosol. CDP-diacylglycerol synthetase (n-C12:0) (EC 2.7.7.41), encoded by WP_011669750.1.
- CDP-1,2-didodecanoylglycerol + Glycerol 3-phosphate -> CMP + H+ + Phosphatidylglycerophosphate (didodecanoyl, n-C12:0) in the cytosol. Phosphatidylglycerol synthase (n-C12:0) (EC 2.7.8.5), encoded by WP_011670030.1 or WP_011670603.1.
- H2O + Phosphatidylglycerophosphate (didodecanoyl, n-C12:0) -> Phosphatidylglycerol (didodecanoyl, n-C12:0) + Phosphate in the cytosol. Phosphatidylglycerol phosphate phosphatase (n-C14:0) (EC 3.1.3.27), no gene assigned.
- CDP-1,2-didodecanoylglycerol + L-Serine -> CMP + H+ + Phosphatidylserine (didodecanoyl, n-C12:0) in the cytosol. Phosphatidylserine syntase (n-C12:0) (EC 2.7.8.8), encoded by WP_002756393.1.
- H+ + Phosphatidylserine (didodecanoyl, n-C12:0) -> CO2 + Phosphatidylethanolamine (didodecanoyl, n-C12:0) in the cytosol. Phosphatidylserine decarboxylase (n-C12:0) (EC 4.1.1.65), encoded by WP_011670390.1.
- H+ + Myristoyl-ACP (n-C14:0ACP) + Phosphate -> Acyl carrier protein + Tetradecanoyl-phosphate (n-C14:0) in the cytosol. Acyl-(acyl carrier protein):phosphate acyltransferase (C14:0), encoded by WP_011670559.1.
- Glycerol 3-phosphate + Tetradecanoyl-phosphate (n-C14:0) -> 1-tetradecanoyl-sn-glycerol 3-phosphate + H+ + Phosphate in the cytosol. Acyl-phosphate:glycerol-3-phosphate acyltransferase (C14:0), encoded by WP_011670497.1.
- 1-tetradecanoyl-sn-glycerol 3-phosphate + Myristoyl-ACP (n-C14:0ACP) -> Acyl carrier protein + 1,2-ditetradecanoyl-sn-glycerol 3-phosphate in the cytosol. 1-tetradecanoyl-sn-glycerol 3-phosphate O-acyltransferase (n-C14:0) (EC 2.3.1.51), encoded by WP_011669799.1 or WP_011671229.1.
- CTP + H+ + 1,2-ditetradecanoyl-sn-glycerol 3-phosphate -> CDP-1,2-ditetradecanoylglycerol + Diphosphate in the cytosol. CDP-diacylglycerol synthetase (n-C14:0) (EC 2.7.7.41), encoded by WP_011669750.1.
- CDP-1,2-ditetradecanoylglycerol + Glycerol 3-phosphate -> CMP + H+ + Phosphatidylglycerophosphate (ditetradecanoyl, n-C14:0) in the cytosol. Phosphatidylglycerol synthase (n-C14:0), encoded by WP_011670030.1 or WP_011670603.1.
- H2O + Phosphatidylglycerophosphate (ditetradecanoyl, n-C14:0) -> Phosphatidylglycerol (ditetradecanoyl, n-C14:0) + Phosphate in the cytosol. Phosphatidylglycerol phosphate phosphatase (n-C14:0), no gene assigned.
- CDP-1,2-ditetradecanoylglycerol + L-Serine -> CMP + H+ + Phosphatidylserine (ditetradecanoyl, n-C14:0) in the cytosol. Phosphatidylserine syntase (n-C14:0), encoded by WP_002756393.1.
- H+ + Phosphatidylserine (ditetradecanoyl, n-C14:0) -> CO2 + Phosphatidylethanolamine (ditetradecanoyl, n-C14:0) in the cytosol. Phosphatidylserine decarboxylase (n-C14:0), no gene assigned.
- H+ + Phosphate + Cis-tetradec-7-enoyl-[acyl-carrier protein] (n-C14:1) -> Acyl carrier protein + Tetradecanoyl-phosphate (n-C14:1) in the cytosol. Acyl-(acyl carrier protein):phosphate acyltransferase (C14:1), encoded by WP_011670559.1.
- Glycerol 3-phosphate + Tetradecanoyl-phosphate (n-C14:1) -> 1-tetradec-7-enoyl-sn-glycerol 3-phosphate + H+ + Phosphate in the cytosol. Acyl-phosphate:glycerol-3-phosphate acyltransferase (C14:1), encoded by WP_011670497.1.
- 1-tetradec-7-enoyl-sn-glycerol 3-phosphate + Cis-tetradec-7-enoyl-[acyl-carrier protein] (n-C14:1) -> Acyl carrier protein + 1,2-ditetradec-7-enoyl-sn-glycerol 3-phosphate in the cytosol. 1-tetradec-7-enoyl-sn-glycerol 3-phosphate O-acyltransferase (n-C14:1) (EC 2.3.1.51), encoded by WP_011671229.1.
- CTP + H+ + 1,2-ditetradec-7-enoyl-sn-glycerol 3-phosphate -> CDP-1,2-ditetradec-7-enoylglycerol + Diphosphate in the cytosol. CDP-diacylglycerol synthetase (n-C14:1) (EC 2.7.7.41), encoded by WP_011669750.1.
- CDP-1,2-ditetradec-7-enoylglycerol + Glycerol 3-phosphate -> CMP + H+ + Phosphatidylglycerophosphate (ditetradec-7-enoyl, n-C14:1) in the cytosol. Phosphatidylglycerol synthase (n-C14:1), encoded by WP_011670030.1 or WP_011670603.1.
- H2O + Phosphatidylglycerophosphate (ditetradec-7-enoyl, n-C14:1) -> Phosphatidylglycerol (ditetradec-7-enoyl, n-C14:1) + Phosphate in the cytosol. Phosphatidylglycerol phosphate phosphatase (n-C14:1), no gene assigned.
- H2O + Tetradecanoyl-phosphate (n-C14:1) -> 2 H+ + Phosphate + Tetradecenoate (n-C14:1) in the cytosol. Acylphosphatase (C14:1), encoded by WP_011670955.1.
- 2-Acyl-sn-glycero-3-phosphoethanolamine (n-C14:1) + ATP + Tetradecenoate (n-C14:1) -> AMP + Phosphatidylethanolamine (ditetradec-7-enoyl, n-C14:1) + Diphosphate in the cytosol. 2-acyl-glycerophospho-ethanolamine acyltransferase (n-C14:1), no gene assigned.
- H+ + Palmitoyl-ACP (n-C16:0ACP) + Phosphate -> Acyl carrier protein + Hexadecanoyl-phosphate (n-C16:0) in the cytosol. Acyl-(acyl carrier protein):phosphate acyltransferase (C16:0), encoded by WP_011670559.1.
- Glycerol 3-phosphate + Hexadecanoyl-phosphate (n-C16:0) -> 1-hexadecanoyl-sn-glycerol 3-phosphate + H+ + Phosphate in the cytosol. Acyl-phosphate:glycerol-3-phosphate acyltransferase (C16:0), encoded by WP_011670497.1.
- 1-hexadecanoyl-sn-glycerol 3-phosphate + Palmitoyl-ACP (n-C16:0ACP) -> Acyl carrier protein + 1,2-dihexadecanoyl-sn-glycerol 3-phosphate in the cytosol. 1-hexadecanoyl-sn-glycerol 3-phosphate O-acyltransferase (n-C16:0) (EC 2.3.1.51), encoded by WP_011669799.1 or WP_011670020.1 or WP_011671229.1.
- CTP + H+ + 1,2-dihexadecanoyl-sn-glycerol 3-phosphate -> CDP-1,2-dihexadecanoylglycerol + Diphosphate in the cytosol. CDP-diacylglycerol synthetase (n-C16:0) (EC 2.7.7.41), encoded by WP_011669750.1.
- CDP-1,2-dihexadecanoylglycerol + Glycerol 3-phosphate -> CMP + H+ + Phosphatidylglycerophosphate (dihexadecanoyl, n-C16:0) in the cytosol. Phosphatidylglycerol synthase (n-C16:0) (EC 2.7.8.5), encoded by WP_011670030.1 or WP_011670603.1.
- H2O + Phosphatidylglycerophosphate (dihexadecanoyl, n-C16:0) -> Phosphatidylglycerol (dihexadecanoyl, n-C16:0) + Phosphate in the cytosol. Phosphatidylglycerol phosphate phosphatase (n-C16:0) (EC 3.1.3.27), no gene assigned.
- CDP-1,2-dihexadecanoylglycerol + L-Serine -> CMP + H+ + Phosphatidylserine (dihexadecanoyl, n-C16:0) in the cytosol. Phosphatidylserine syntase (n-C16:0) (EC 2.7.8.8), encoded by WP_002756393.1.
- H+ + Phosphatidylserine (dihexadecanoyl, n-C16:0) -> CO2 + Phosphatidylethanolamine (dihexadecanoyl, n-C16:0) in the cytosol. Phosphatidylserine decarboxylase (n-C16:0) (EC 4.1.1.65), encoded by WP_011670390.1.
- H2O + Hexadecanoyl-phosphate (n-C16:0) -> 2 H+ + Hexadecanoate (n-C16:0) + Phosphate in the cytosol. Acylphosphatase (C16:0), encoded by WP_011670955.1.
- H+ + Cis-hexadec-9-enoyl-[acyl-carrier protein] (n-C16:1) + Phosphate -> Acyl carrier protein + Hexadecanoyl-phosphate (n-C16:1) in the cytosol. Acyl-(acyl carrier protein):phosphate acyltransferase (C16:1), encoded by WP_011670559.1.
- Glycerol 3-phosphate + Hexadecanoyl-phosphate (n-C16:1) -> 1-hexadec-9-enoyl-sn-glycerol 3-phosphate + H+ + Phosphate in the cytosol. Acyl-phosphate:glycerol-3-phosphate acyltransferase (C16:1), encoded by WP_011670497.1.
- 1-hexadec-9-enoyl-sn-glycerol 3-phosphate + Cis-hexadec-9-enoyl-[acyl-carrier protein] (n-C16:1) -> Acyl carrier protein + 1,2-dihexadec-9-enoyl-sn-glycerol 3-phosphate in the cytosol. 1-hexadec-7-enoyl-sn-glycerol 3-phosphate O-acyltransferase (n-C16:1) (EC 2.3.1.51), encoded by WP_011669799.1 or WP_011671229.1.
- CTP + H+ + 1,2-dihexadec-9-enoyl-sn-glycerol 3-phosphate -> CDP-1,2-dihexadec-9-enoylglycerol + Diphosphate in the cytosol. CDP-diacylglycerol synthetase (n-C16:1) (EC 2.7.7.41), encoded by WP_011669750.1.
- CDP-1,2-dihexadec-9-enoylglycerol + Glycerol 3-phosphate -> CMP + H+ + Phosphatidylglycerophosphate (dihexadec-9-enoyl, n-C16:1) in the cytosol. Phosphatidylglycerol synthase (n-C16:1) (EC 2.7.8.5), encoded by WP_011670030.1 or WP_011670603.1.
- H2O + Phosphatidylglycerophosphate (dihexadec-9-enoyl, n-C16:1) -> Phosphatidylglycerol (dihexadec-9-enoyl, n-C16:1) + Phosphate in the cytosol. Phosphatidylglycerol phosphate phosphatase (n-C16:1) (EC 3.1.3.27), no gene assigned.
- CDP-1,2-dihexadec-9-enoylglycerol + L-Serine -> CMP + H+ + Phosphatidylserine (dihexadec-9-enoyl, n-C16:1) in the cytosol. Phosphatidylserine syntase (n-C16:1) (EC 2.7.8.8), encoded by WP_002756393.1.
- H+ + Phosphatidylserine (dihexadec-9-enoyl, n-C16:1) -> CO2 + Phosphatidylethanolamine (dihexadec-9enoyl, n-C16:1) in the cytosol. Phosphatidylserine decarboxylase (n-C16:1) (EC 4.1.1.65), encoded by WP_011670390.1.
- H+ + Octadecanoyl-ACP (n-C18:0ACP) + Phosphate -> Acyl carrier protein + Octadecanoyl-phosphate (n-C18:0) in the cytosol. Acyl-(acyl carrier protein):phosphate acyltransferase (C18:0), encoded by WP_011670559.1.
- Glycerol 3-phosphate + Octadecanoyl-phosphate (n-C18:0) -> 1-octadecanoyl-sn-glycerol 3-phosphate + H+ + Phosphate in the cytosol. Acyl-phosphate:glycerol-3-phosphate acyltransferase (C18:0), encoded by WP_011670497.1.
- 1-octadecanoyl-sn-glycerol 3-phosphate + Octadecanoyl-ACP (n-C18:0ACP) -> Acyl carrier protein + 1,2-dioctadecanoyl-sn-glycerol 3-phosphate in the cytosol. 1-octadecanoyl-sn-glycerol 3-phosphate O-acyltransferase (n-C18:0) (EC 2.3.1.51), encoded by WP_011669799.1 or WP_011671229.1.
- CTP + H+ + 1,2-dioctadecanoyl-sn-glycerol 3-phosphate -> CDP-1,2-dioctadecanoylglycerol + Diphosphate in the cytosol. CDP-diacylglycerol synthetase (n-C18:0) (EC 2.7.7.41), encoded by WP_011669750.1.
- CDP-1,2-dioctadecanoylglycerol + Glycerol 3-phosphate -> CMP + H+ + Phosphatidylglycerophosphate (dioctadecanoyl, n-C18:0) in the cytosol. Phosphatidylglycerol synthase (n-C18:0) (EC 2.7.8.5), encoded by WP_011670030.1 or WP_011670603.1.
- H2O + Phosphatidylglycerophosphate (dioctadecanoyl, n-C18:0) -> Phosphatidylglycerol (dioctadecanoyl, n-C18:0) + Phosphate in the cytosol. Phosphatidylglycerol phosphate phosphatase (n-C18:0) (EC 3.1.3.27), no gene assigned.
- CDP-1,2-dioctadecanoylglycerol + L-Serine -> CMP + H+ + Phosphatidylserine (dioctadecanoyl, n-C18:0) in the cytosol. Phosphatidylserine syntase (n-C18:0) (EC 2.7.8.8), encoded by WP_002756393.1.
- H+ + Phosphatidylserine (dioctadecanoyl, n-C18:0) -> CO2 + Phosphatidylethanolamine (dioctadecanoyl, n-C18:0) in the cytosol. Phosphatidylserine decarboxylase (n-C18:0) (EC 4.1.1.65), encoded by WP_011670390.1.
- H2O + Octadecanoyl-phosphate (n-C18:0) -> 2 H+ + Octadecanoate (n-C18:0) + Phosphate in the cytosol. Acylphosphatase (C18:0), encoded by WP_011670955.1.
- H+ + Cis-octadec-11-enoyl-[acyl-carrier protein] (n-C18:1) + Phosphate -> Acyl carrier protein + Octadecanoyl-phosphate (n-C18:1) in the cytosol. Acyl-(acyl carrier protein):phosphate acyltransferase (C18:1), encoded by WP_011670559.1.
- Glycerol 3-phosphate + Octadecanoyl-phosphate (n-C18:1) -> 1-octadec-11-enoyl-sn-glycerol 3-phosphate + H+ + Phosphate in the cytosol. Acyl-phosphate:glycerol-3-phosphate acyltransferase (C18:1), encoded by WP_011670497.1.
- 1-octadec-11-enoyl-sn-glycerol 3-phosphate + Cis-octadec-11-enoyl-[acyl-carrier protein] (n-C18:1) -> Acyl carrier protein + 1,2-dioctadec-11-enoyl-sn-glycerol 3-phosphate in the cytosol. 1-octadec-7-enoyl-sn-glycerol 3-phosphate O-acyltransferase (n-C18:1) (EC 2.3.1.51), encoded by WP_011669799.1 or WP_011671229.1.
- CTP + H+ + 1,2-dioctadec-11-enoyl-sn-glycerol 3-phosphate -> CDP-1,2-dioctadec-11-enoylglycerol + Diphosphate in the cytosol. CDP-diacylglycerol synthetase (n-C18:1) (EC 2.7.7.41), encoded by WP_011669750.1.
- CDP-1,2-dioctadec-11-enoylglycerol + Glycerol 3-phosphate -> CMP + H+ + Phosphatidylglycerophosphate (dioctadec-11-enoyl, n-C18:1) in the cytosol. Phosphatidylglycerol synthase (n-C18:1) (EC 2.7.8.5), encoded by WP_011670030.1 or WP_011670603.1.
- H2O + Phosphatidylglycerophosphate (dioctadec-11-enoyl, n-C18:1) -> Phosphatidylglycerol (dioctadec-11-enoyl, n-C18:1) + Phosphate in the cytosol. Phosphatidylglycerol phosphate phosphatase (n-C18:1) (EC 3.1.3.27), no gene assigned.
- CDP-1,2-dioctadec-11-enoylglycerol + L-Serine -> CMP + H+ + Phosphatidylserine (dioctadec-11-enoyl, n-C18:1) in the cytosol. Phosphatidylserine syntase (n-C18:1) (EC 2.7.8.8), encoded by WP_002756393.1.
- H+ + Phosphatidylserine (dioctadec-11-enoyl, n-C18:1) -> CO2 + Phosphatidylethanolamine (dioctadec-11-enoyl, n-C18:1) in the cytosol. Phosphatidylserine decarboxylase (n-C18:1) (EC 4.1.1.65), encoded by WP_011670390.1.
- Glycerophosphoglycerol + H2O -> Glycerol + Glycerol 3-phosphate + H+ in the cytosol. Glycerophosphodiester phosphodiesterase (Glycerophosphoglycerol) (EC 3.1.4.46), encoded by WP_011670951.1 or WP_017859358.1.
- Dodecanoyl-ACP (n-C12:0ACP) + Glycerol 3-phosphate -> 1-dodecanoyl-sn-glycerol 3-phosphate + Acyl carrier protein in the cytosol. Glycerol-3-phosphate acyltransferase (C12:0) (EC 2.3.1.15), encoded by WP_011670559.1.
- Glycerol 3-phosphate + Myristoyl-ACP (n-C14:0ACP) -> 1-tetradecanoyl-sn-glycerol 3-phosphate + Acyl carrier protein in the cytosol. Glycerol-3-phosphate acyltransferase (C14:0) (EC 2.3.1.15), encoded by WP_011670559.1.
- Glycerol 3-phosphate + Palmitoyl-ACP (n-C16:0ACP) -> 1-hexadecanoyl-sn-glycerol 3-phosphate + Acyl carrier protein in the cytosol. Glycerol-3-phosphate acyltransferase (C16:0) (EC 2.3.1.15), encoded by WP_011670559.1.
- Glycerol 3-phosphate + Cis-hexadec-9-enoyl-[acyl-carrier protein] (n-C16:1) -> 1-hexadec-9-enoyl-sn-glycerol 3-phosphate + Acyl carrier protein in the cytosol. Glycerol-3-phosphate acyltransferase (C16:1) (EC 2.3.1.15), encoded by WP_011670559.1.
- Glycerol 3-phosphate + Octadecanoyl-ACP (n-C18:0ACP) -> 1-octadecanoyl-sn-glycerol 3-phosphate + Acyl carrier protein in the cytosol. Glycerol-3-phosphate acyltransferase (C18:0) (EC 2.3.1.15), encoded by WP_011670559.1.
- Glycerol 3-phosphate + Cis-octadec-11-enoyl-[acyl-carrier protein] (n-C18:1) -> 1-octadec-11-enoyl-sn-glycerol 3-phosphate + Acyl carrier protein in the cytosol. Glycerol-3-phosphate acyltransferase (C18:1) (EC 2.3.1.15), encoded by WP_011670559.1.
- Glycerol 3-phosphate + NAD+ <-> Dihydroxyacetone phosphate + H+ + NADH in the cytosol. Glycerol-3-phosphate dehydrogenase (NAD) (EC 1.1.1.94), encoded by WP_011669204.1 or WP_011670971.1 or WP_020780474.1.
- 2-Acyl-sn-glycero-3-phosphoethanolamine (n-C16:0) + H2O -> Sn-Glycero-3-phosphoethanolamine + H+ + Hexadecanoate (n-C16:0) in the cytosol. Lysophospholipase L2 (2-acylglycerophosphoethanolamine, n-C16:0) (EC 3.1.1.5), encoded by WP_020780463.1.
- Sn-Glycero-3-phosphoethanolamine + H2O -> Ethanolamine + Glycerol 3-phosphate + H+ in the cytosol. Glycerophosphodiester phosphodiesterase (Glycerophosphoethanolamine) (EC 3.1.4.46), encoded by WP_011670951.1 or WP_017859358.1.
- 2-Acyl-sn-glycero-3-phosphoethanolamine (n-C18:0) + H2O -> Sn-Glycero-3-phosphoethanolamine + H+ + Octadecanoate (n-C18:0) in the cytosol. Lysophospholipase L2 (2-acylglycerophosphoethanolamine, n-C18:0) (EC 3.1.1.5), encoded by WP_020780463.1.
- H2O + Phosphatidylglycerophosphate (didodecanoyl, n-C12:0) -> Phosphatidylglycerol (didodecanoyl, n-C12:0) + Phosphate in the periplasm. Phosphatidylglycerol phosphate phosphatase (periplasm, n-C14:0) (EC 3.1.3.27), no gene assigned.
- H2O + Phosphatidylglycerol (didodecanoyl, n-C12:0) -> 1-Acyl-sn-glycero-3-phosphoglycerol (n-C12:0) + Dodecanoate (n-C12:0) + H+ in the periplasm. Phospholipase A2 (phosphatidylglycerol, n-C12:0) (periplasm), no gene assigned.
- 1-Acyl-sn-glycero-3-phosphoglycerol (n-C12:0) + H2O -> Dodecanoate (n-C12:0) + Glycerophosphoglycerol + H+ in the periplasm. Lysophospholipase L1 (2-acylglycerophosphoglycerol, n-C12:0) (periplasm), encoded by WP_011669902.1.
- H2O + Phosphatidylglycerophosphate (ditetradecanoyl, n-C14:0) -> Phosphatidylglycerol (ditetradecanoyl, n-C14:0) + Phosphate in the periplasm. Phosphatidylglycerol phosphate phosphatase (periplasm, n-C14:0), no gene assigned.
- H2O + Phosphatidylglycerol (ditetradecanoyl, n-C14:0) -> 1-Acyl-sn-glycero-3-phosphoglycerol (n-C14:0) + H+ + Tetradecanoate (n-C14:0) in the periplasm. Phospholipase A2 (phosphatidylglycerol, n-C14:0) (periplasm), no gene assigned.
- 1-Acyl-sn-glycero-3-phosphoglycerol (n-C14:0) + H2O -> Glycerophosphoglycerol + H+ + Tetradecanoate (n-C14:0) in the periplasm. Lysophospholipase L1 (2-acylglycerophosphoglycerol, n-C14:0) (periplasm), encoded by WP_011669902.1.
- H2O + Phosphatidylglycerophosphate (ditetradec-7-enoyl, n-C14:1) -> Phosphatidylglycerol (ditetradec-7-enoyl, n-C14:1) + Phosphate in the periplasm. Phosphatidylglycerol phosphate phosphatase (periplasm, n-C14:1), no gene assigned.
- H2O + Phosphatidylglycerol (ditetradec-7-enoyl, n-C14:1) -> 1-Acyl-sn-glycero-3-phosphoglycerol (n-C14:1) + H+ + Tetradecenoate (n-C14:1) in the periplasm. Phospholipase A2 (phosphatidylglycerol, n-C14:1) (periplasm), no gene assigned.
- 1-Acyl-sn-glycero-3-phosphoglycerol (n-C14:1) + H2O -> Glycerophosphoglycerol + H+ + Tetradecenoate (n-C14:1) in the periplasm. Lysophospholipase L1 (2-acylglycerophosphoglycerol, n-C14:1) (periplasm), encoded by WP_011669902.1.
- H2O + Phosphatidylglycerophosphate (dihexadecanoyl, n-C16:0) -> Phosphatidylglycerol (dihexadecanoyl, n-C16:0) + Phosphate in the periplasm. Phosphatidylglycerol phosphate phosphatase (periplasm, n-C16:0) (EC 3.1.3.27), no gene assigned.
- H2O + Phosphatidylglycerol (dihexadecanoyl, n-C16:0) -> 1-Acyl-sn-glycero-3-phosphoglycerol (n-C16:0) + H+ + Hexadecanoate (n-C16:0) in the periplasm. Phospholipase A2 (phosphatidylglycerol, n-C16:0) (periplasm), no gene assigned.
- 1-Acyl-sn-glycero-3-phosphoglycerol (n-C16:0) + H2O -> Glycerophosphoglycerol + H+ + Hexadecanoate (n-C16:0) in the periplasm. Lysophospholipase L1 (2-acylglycerophosphoglycerol, n-C16:0) (periplasm), encoded by WP_011669902.1.
- H2O + Phosphatidylglycerophosphate (dihexadec-9-enoyl, n-C16:1) -> Phosphatidylglycerol (dihexadec-9-enoyl, n-C16:1) + Phosphate in the periplasm. Phosphatidylglycerol phosphate phosphatase (periplasm, n-C16:1) (EC 3.1.3.27), no gene assigned.
- H2O + Phosphatidylglycerol (dihexadec-9-enoyl, n-C16:1) -> 1-Acyl-sn-glycero-3-phosphoglycerol (n-C16:1) + H+ + Hexadecenoate (n-C16:1) in the periplasm. Phospholipase A2 (phosphatidylglycerol, n-C16:1) (periplasm), no gene assigned.
- 1-Acyl-sn-glycero-3-phosphoglycerol (n-C16:1) + H2O -> Glycerophosphoglycerol + H+ + Hexadecenoate (n-C16:1) in the periplasm. Lysophospholipase L1 (2-acylglycerophosphoglycerol, n-C16:1) (periplasm), encoded by WP_011669902.1.
- H2O + Phosphatidylglycerophosphate (dioctadecanoyl, n-C18:0) -> Phosphatidylglycerol (dioctadecanoyl, n-C18:0) + Phosphate in the periplasm. Phosphatidylglycerol phosphate phosphatase (periplasm, n-C18:0) (EC 3.1.3.27), no gene assigned.
- H2O + Phosphatidylglycerol (dioctadecanoyl, n-C18:0) -> 1-Acyl-sn-glycero-3-phosphoglycerol (n-C18:0) + H+ + Octadecanoate (n-C18:0) in the periplasm. Phospholipase A2 (phosphatidylglycerol, n-C18:0) (periplasm), no gene assigned.
- 1-Acyl-sn-glycero-3-phosphoglycerol (n-C18:0) + H2O -> Glycerophosphoglycerol + H+ + Octadecanoate (n-C18:0) in the periplasm. Lysophospholipase L1 (2-acylglycerophosphoglycerol, n-C18:0) (periplasm), encoded by WP_011669902.1.
- H2O + Phosphatidylglycerophosphate (dioctadec-11-enoyl, n-C18:1) -> Phosphatidylglycerol (dioctadec-11-enoyl, n-C18:1) + Phosphate in the periplasm. Phosphatidylglycerol phosphate phosphatase (periplasm, n-C18:1) (EC 3.1.3.27), no gene assigned.
- H2O + Phosphatidylglycerol (dioctadec-11-enoyl, n-C18:1) -> 1-Acyl-sn-glycero-3-phosphoglycerol (n-C18:1) + H+ + Octadecenoate (n-C18:1) in the periplasm. Phospholipase A2 (phosphatidylglycerol, n-C18:1) (periplasm), no gene assigned.
- 1-Acyl-sn-glycero-3-phosphoglycerol (n-C18:1) + H2O -> Glycerophosphoglycerol + H+ + Octadecenoate (n-C18:1) in the periplasm. Lysophospholipase L1 (2-acylglycerophosphoglycerol, n-C18:1) (periplasm), encoded by WP_011669902.1.
- H2O + Phosphatidylethanolamine (ditetradec-7-enoyl, n-C14:1) -> 2-Acyl-sn-glycero-3-phosphoethanolamine (n-C14:1) + H+ + Tetradecenoate (n-C14:1) in the periplasm. Phospholipase A1 (phosphatidylethanolamine, n-C14:1) (periplasm), no gene assigned.
- H2O + 1,2-didodecanoyl-sn-glycerol 3-phosphate -> 1-dodecanoyl-sn-glycerol 3-phosphate + Dodecanoate (n-C12:0) + H+ in the periplasm. Phospholipase A2 (phosphatidate, n-C12:0) (periplasm) (EC 3.1.1.4), no gene assigned.
- 1-dodecanoyl-sn-glycerol 3-phosphate + H2O -> Dodecanoate (n-C12:0) + Glycerol 3-phosphate + H+ in the periplasm. Lysophospholipase L1 (2-acylglycerophosphotidate, n-C12:0) (periplasm) (EC 3.1.1.5), encoded by WP_011669902.1.
- H2O + 1,2-ditetradecanoyl-sn-glycerol 3-phosphate -> 1-tetradecanoyl-sn-glycerol 3-phosphate + H+ + Tetradecanoate (n-C14:0) in the periplasm. Phospholipase A2 (phosphatidate, n-C14:0) (periplasm) (EC 3.1.1.4), no gene assigned.
- 1-tetradecanoyl-sn-glycerol 3-phosphate + H2O -> Glycerol 3-phosphate + H+ + Tetradecanoate (n-C14:0) in the periplasm. Lysophospholipase L1 (2-acylglycerophosphotidate, n-C14:0) (periplasm) (EC 3.1.1.5), encoded by WP_011669902.1.
- H2O + 1,2-ditetradec-7-enoyl-sn-glycerol 3-phosphate -> 1-tetradec-7-enoyl-sn-glycerol 3-phosphate + H+ + Tetradecenoate (n-C14:1) in the periplasm. Phospholipase A2 (phosphatidate, n-C14:1) (periplasm) (EC 3.1.1.4), no gene assigned.
- 1-tetradec-7-enoyl-sn-glycerol 3-phosphate + H2O -> Glycerol 3-phosphate + H+ + Tetradecenoate (n-C14:1) in the periplasm. Lysophospholipase L1 (2-acylglycerophosphotidate, n-C14:1) (periplasm) (EC 3.1.1.5), encoded by WP_011669902.1.
- H2O + 1,2-dihexadecanoyl-sn-glycerol 3-phosphate -> 1-hexadecanoyl-sn-glycerol 3-phosphate + H+ + Hexadecanoate (n-C16:0) in the periplasm. Phospholipase A2 (phosphatidate, n-C16:0) (periplasm) (EC 3.1.1.4), no gene assigned.
- 1-hexadecanoyl-sn-glycerol 3-phosphate + H2O -> Glycerol 3-phosphate + H+ + Hexadecanoate (n-C16:0) in the periplasm. Lysophospholipase L1 (2-acylglycerophosphotidate, n-C16:0) (periplasm) (EC 3.1.1.5), encoded by WP_011669902.1.
- H2O + 1,2-dihexadec-9-enoyl-sn-glycerol 3-phosphate -> 1-hexadec-9-enoyl-sn-glycerol 3-phosphate + H+ + Hexadecenoate (n-C16:1) in the periplasm. Phospholipase A2 (phosphatidate, n-C16:1) (periplasm), no gene assigned.
- 1-hexadec-9-enoyl-sn-glycerol 3-phosphate + H2O -> Glycerol 3-phosphate + H+ + Hexadecenoate (n-C16:1) in the periplasm. Lysophospholipase L1 (2-acylglycerophosphotidate, n-C16:1) (periplasm), encoded by WP_011669902.1.
- H2O + 1,2-dioctadecanoyl-sn-glycerol 3-phosphate -> 1-octadecanoyl-sn-glycerol 3-phosphate + H+ + Octadecanoate (n-C18:0) in the periplasm. Phospholipase A2 (phosphatidate, n-C18:0) (periplasm) (EC 3.1.1.4), no gene assigned.
- 1-octadecanoyl-sn-glycerol 3-phosphate + H2O -> Glycerol 3-phosphate + H+ + Octadecanoate (n-C18:0) in the periplasm. Lysophospholipase L1 (2-acylglycerophosphotidate, n-C18:0) (periplasm) (EC 3.1.1.5), encoded by WP_011669902.1.
- H2O + 1,2-dioctadec-11-enoyl-sn-glycerol 3-phosphate -> 1-octadec-11-enoyl-sn-glycerol 3-phosphate + H+ + Octadecenoate (n-C18:1) in the periplasm. Phospholipase A2 (phosphatidate, n-C18:1) (periplasm), no gene assigned.
- 1-octadec-11-enoyl-sn-glycerol 3-phosphate + H2O -> Glycerol 3-phosphate + H+ + Octadecenoate (n-C18:1) in the periplasm. Lysophospholipase L1 (2-acylglycerophosphotidate, n-C18:1) (periplasm), encoded by WP_011669902.1.
- H2O + Phosphatidylethanolamine (didodecanoyl, n-C12:0) -> 1-Acyl-sn-glycero-3-phosphoethanolamine (n-C12:0) + Dodecanoate (n-C12:0) + H+ in the periplasm. Phospholipase A2 (phosphatidylethanolamine, n-C12:0) (periplasm), no gene assigned.
- 1-Acyl-sn-glycero-3-phosphoethanolamine (n-C12:0) + H2O -> Dodecanoate (n-C12:0) + Sn-Glycero-3-phosphoethanolamine + H+ in the periplasm. Lysophospholipase L1 (2-acylglycerophosphoethanolamine, n-C12:0) (periplasm), encoded by WP_011669902.1.
- H2O + Phosphatidylethanolamine (ditetradecanoyl, n-C14:0) -> 1-Acyl-sn-glycero-3-phosphoethanolamine (n-C14:0) + H+ + Tetradecanoate (n-C14:0) in the periplasm. Phospholipase A2 (phosphatidylethanolamine, n-C14:0) (periplasm), no gene assigned.
- 1-Acyl-sn-glycero-3-phosphoethanolamine (n-C14:0) + H2O -> Sn-Glycero-3-phosphoethanolamine + H+ + Tetradecanoate (n-C14:0) in the periplasm. Lysophospholipase L1 (2-acylglycerophosphoethanolamine, n-C14:0) (periplasm), encoded by WP_011669902.1.
- H2O + Phosphatidylethanolamine (dihexadecanoyl, n-C16:0) -> 1-Acyl-sn-glycero-3-phosphoethanolamine (n-C16:0) + H+ + Hexadecanoate (n-C16:0) in the periplasm. Phospholipase A2 (phosphatidylethanolamine, n-C16:0) (periplasm), no gene assigned.
- 1-Acyl-sn-glycero-3-phosphoethanolamine (n-C16:0) + H2O -> Sn-Glycero-3-phosphoethanolamine + H+ + Hexadecanoate (n-C16:0) in the periplasm. Lysophospholipase L1 (2-acylglycerophosphoethanolamine, n-C16:0) (periplasm), encoded by WP_011669902.1.
- H2O + Phosphatidylethanolamine (dihexadec-9enoyl, n-C16:1) -> 1-Acyl-sn-glycero-3-phosphoethanolamine (n-C16:1) + H+ + Hexadecenoate (n-C16:1) in the periplasm. Phospholipase A2 (phosphatidylethanolamine, n-C16:1) (periplasm), no gene assigned.
- 1-Acyl-sn-glycero-3-phosphoethanolamine (n-C16:1) + H2O -> Sn-Glycero-3-phosphoethanolamine + H+ + Hexadecenoate (n-C16:1) in the periplasm. Lysophospholipase L1 (2-acylglycerophosphoethanolamine, n-C16:1) (periplasm), encoded by WP_011669902.1.
- H2O + Phosphatidylethanolamine (dioctadecanoyl, n-C18:0) -> 1-Acyl-sn-glycero-3-phosphoethanolamine (n-C18:0) + H+ + Octadecanoate (n-C18:0) in the periplasm. Phospholipase A2 (phosphatidylethanolamine, n-C18:0) (periplasm), no gene assigned.
- 1-Acyl-sn-glycero-3-phosphoethanolamine (n-C18:0) + H2O -> Sn-Glycero-3-phosphoethanolamine + H+ + Octadecanoate (n-C18:0) in the periplasm. Lysophospholipase L1 (2-acylglycerophosphoethanolamine, n-C18:0) (periplasm), encoded by WP_011669902.1.
- H2O + Phosphatidylethanolamine (dioctadec-11-enoyl, n-C18:1) -> 1-Acyl-sn-glycero-3-phosphoethanolamine (n-C18:1) + H+ + Octadecenoate (n-C18:1) in the periplasm. Phospholipase A2 (phosphatidylethanolamine, n-C18:1) (periplasm), no gene assigned.
- 1-Acyl-sn-glycero-3-phosphoethanolamine (n-C18:1) + H2O -> Sn-Glycero-3-phosphoethanolamine + H+ + Octadecenoate (n-C18:1) in the periplasm. Lysophospholipase L1 (2-acylglycerophosphoethanolamine, n-C18:1) (periplasm), encoded by WP_011669902.1.

Genes: WP_011670559.1, WP_011669799.1, WP_011671229.1, WP_011670020.1, WP_011670497.1, WP_011670955.1, WP_011669750.1, WP_011669204.1, WP_011670971.1, WP_020780474.1, WP_011670951.1, WP_017859358.1, WP_011669902.1, WP_020780463.1, WP_011670030.1, WP_011670603.1, WP_011670390.1, WP_002756393.1